MapMan bin: Nucleotide metabolism > deoxynucleotides > catabolism > deoxyuridine triphosphatase (DUT)
Species: Medicago truncatula
Database: MapMan bin assignment (PLAZA 5.0)
Identifier: 6.3.3.2
Parent bin: Nucleotide metabolism > deoxynucleotides > catabolism

Genes assigned to this bin (1):
- Medtr3g063110
